Pathway: Fatty acid biosynthesis - Hymenobacter sediminicola
KEGG pathway hsk00061
Organism: Hymenobacter sediminicola (Prokaryotes > Bacteria > Bacteroidota > Hymenobacter)
The steps and any description are KEGG's general ones. This genome's genes are matched to them by orthology.
Only part of this genome's gene assignments is listed here.
Class: Metabolism > Lipid metabolism

[Fatty acid biosynthesis, elongation (module M00083, complete in this genome)]
Step 1: Acetyl-[acyl-carrier protein] + Malonyl-[acyl-carrier protein] => Acetoacetyl-[acp]. Acetyl-[acyl-carrier protein] + Malonyl-[acyl-carrier protein] <=> Acetoacetyl-[acp] + CO2 + Acyl-carrier protein (R04355, EC 2.3.1.179). Catalysed by 3-oxoacyl-[acyl-carrier-protein] synthase II: fabF (H4317_15380).
Step 2: Acetoacetyl-[acp] <=> (3R)-3-Hydroxybutanoyl-[acyl-carrier protein]. (3R)-3-Hydroxybutanoyl-[acyl-carrier protein] + NADP+ <=> Acetoacetyl-[acp] + NADPH + H+ (R04533, EC 1.1.1.100). Catalysed by 3-oxoacyl-[acyl-carrier protein] reductase: fabG (H4317_14065), H4317_18530.
Step 3: (3R)-3-Hydroxybutanoyl-[acyl-carrier protein] <=> But-2-enoyl-[acyl-carrier protein]. (3R)-3-Hydroxybutanoyl-[acyl-carrier protein] <=> But-2-enoyl-[acyl-carrier protein] + H2O (R04428, EC 4.2.1.59). Catalysed by UDP-3-O-[3-hydroxymyristoyl] N-acetylglucosamine deacetylase / 3-hydroxyacyl-[acyl-carrier-protein] dehydratase: H4317_12045.
Step 4: But-2-enoyl-[acyl-carrier protein] <=> Butyryl-[acp]. Butyryl-[acp] + NAD+ <=> But-2-enoyl-[acyl-carrier protein] + NADH + H+ (R04429, EC 1.3.1.9). Catalysed by enoyl-[acyl-carrier protein] reductase I: H4317_14840. Alternatively: Butyryl-[acp] + NADP+ <=> But-2-enoyl-[acyl-carrier protein] + NADPH + H+ (R04430, EC 1.3.1.10). Catalysed by enoyl-[acyl-carrier protein] reductase I: H4317_14840.
Step 5: Butyryl-[acp] + Malonyl-[acyl-carrier protein] => 3-Oxohexanoyl-[acp]. Butyryl-[acp] + Malonyl-[acyl-carrier protein] <=> 3-Oxohexanoyl-[acp] + CO2 + Acyl-carrier protein (R04952, EC 2.3.1.179). Catalysed by 3-oxoacyl-[acyl-carrier-protein] synthase II: fabF.
Step 6: 3-Oxohexanoyl-[acp] <=> (3R)-3-Hydroxyhexanoyl-[acyl-carrier protein]. (3R)-3-Hydroxyhexanoyl-[acyl-carrier protein] + NADP+ <=> 3-Oxohexanoyl-[acp] + NADPH + H+ (R04953, EC 1.1.1.100). Catalysed by 3-oxoacyl-[acyl-carrier protein] reductase: fabG, H4317_18530.
Step 7: (3R)-3-Hydroxyhexanoyl-[acyl-carrier protein] <=> trans-Hex-2-enoyl-[acp]. (3R)-3-Hydroxyhexanoyl-[acyl-carrier protein] <=> trans-Hex-2-enoyl-[acp] + H2O (R04954, EC 4.2.1.59). Catalysed by UDP-3-O-[3-hydroxymyristoyl] N-acetylglucosamine deacetylase / 3-hydroxyacyl-[acyl-carrier-protein] dehydratase: H4317_12045.
Step 8: trans-Hex-2-enoyl-[acp] <=> Hexanoyl-[acp]. Hexanoyl-[acp] + NAD+ <=> trans-Hex-2-enoyl-[acp] + NADH + H+ (R04955, EC 1.3.1.9). Catalysed by enoyl-[acyl-carrier protein] reductase I: H4317_14840. Alternatively: Hexanoyl-[acp] + NADP+ <=> trans-Hex-2-enoyl-[acp] + NADPH + H+ (R04956, EC 1.3.1.10). Catalysed by enoyl-[acyl-carrier protein] reductase I: H4317_14840.
Step 9: Hexanoyl-[acp] + Malonyl-[acyl-carrier protein] => 3-Oxooctanoyl-[acp]. Hexanoyl-[acp] + Malonyl-[acyl-carrier protein] <=> 3-Oxooctanoyl-[acp] + CO2 + Acyl-carrier protein (R04957, EC 2.3.1.179). Catalysed by 3-oxoacyl-[acyl-carrier-protein] synthase II: fabF.
Step 10: 3-Oxooctanoyl-[acp] <=> (3R)-3-Hydroxyoctanoyl-[acyl-carrier protein]. (3R)-3-Hydroxyoctanoyl-[acyl-carrier protein] + NADP+ <=> 3-Oxooctanoyl-[acp] + NADPH + H+ (R04536, EC 1.1.1.100). Catalysed by 3-oxoacyl-[acyl-carrier protein] reductase: fabG, H4317_18530.
Step 11: (3R)-3-Hydroxyoctanoyl-[acyl-carrier protein] <=> trans-Oct-2-enoyl-[acp]. (3R)-3-Hydroxyoctanoyl-[acyl-carrier protein] <=> trans-Oct-2-enoyl-[acp] + H2O (R04537, EC 4.2.1.59). Catalysed by UDP-3-O-[3-hydroxymyristoyl] N-acetylglucosamine deacetylase / 3-hydroxyacyl-[acyl-carrier-protein] dehydratase: H4317_12045.
Step 12: trans-Oct-2-enoyl-[acp] <=> Octanoyl-[acp]. Octanoyl-[acp] + NAD+ <=> trans-Oct-2-enoyl-[acp] + NADH + H+ (R04958, EC 1.3.1.9). Catalysed by enoyl-[acyl-carrier protein] reductase I: H4317_14840. Alternatively: Octanoyl-[acp] + NADP+ <=> trans-Oct-2-enoyl-[acp] + NADPH + H+ (R04959, EC 1.3.1.10). Catalysed by enoyl-[acyl-carrier protein] reductase I: H4317_14840.
Step 13: Octanoyl-[acp] + Malonyl-[acyl-carrier protein] => 3-Oxodecanoyl-[acp]. Octanoyl-[acp] + Malonyl-[acyl-carrier protein] <=> 3-Oxodecanoyl-[acp] + CO2 + Acyl-carrier protein (R04960, EC 2.3.1.179). Catalysed by 3-oxoacyl-[acyl-carrier-protein] synthase II: fabF.
Step 14: 3-Oxodecanoyl-[acp] <=> (3R)-3-Hydroxydecanoyl-[acyl-carrier protein]. (3R)-3-Hydroxydecanoyl-[acyl-carrier protein] + NADP+ <=> 3-Oxodecanoyl-[acp] + NADPH (R04534, EC 1.1.1.100). Catalysed by 3-oxoacyl-[acyl-carrier protein] reductase: fabG, H4317_18530.
Step 15: (3R)-3-Hydroxydecanoyl-[acyl-carrier protein] <=> trans-Dec-2-enoyl-[acp]. (3R)-3-Hydroxydecanoyl-[acyl-carrier protein] <=> trans-Dec-2-enoyl-[acp] + H2O (R04535, EC 4.2.1.59). Catalysed by UDP-3-O-[3-hydroxymyristoyl] N-acetylglucosamine deacetylase / 3-hydroxyacyl-[acyl-carrier-protein] dehydratase: H4317_12045.
Step 16: trans-Dec-2-enoyl-[acp] <=> Decanoyl-[acp]. Decanoyl-[acp] + NAD+ <=> trans-Dec-2-enoyl-[acp] + NADH + H+ (R04961, EC 1.3.1.9). Catalysed by enoyl-[acyl-carrier protein] reductase I: H4317_14840. Alternatively: Decanoyl-[acp] + NADP+ <=> trans-Dec-2-enoyl-[acp] + NADPH + H+ (R04962, EC 1.3.1.10). Catalysed by enoyl-[acyl-carrier protein] reductase I: H4317_14840.
Step 17: Decanoyl-[acp] + Malonyl-[acyl-carrier protein] => 3-Oxododecanoyl-[acp]. Decanoyl-[acp] + Malonyl-[acyl-carrier protein] <=> 3-Oxododecanoyl-[acp] + CO2 + Acyl-carrier protein (R04963, EC 2.3.1.179). Catalysed by 3-oxoacyl-[acyl-carrier-protein] synthase II: fabF.
Step 18: 3-Oxododecanoyl-[acp] <=> (3R)-3-Hydroxydodecanoyl-[acyl-carrier protein]. (3R)-3-Hydroxydodecanoyl-[acyl-carrier protein] + NADP+ <=> 3-Oxododecanoyl-[acp] + NADPH + H+ (R04964, EC 1.1.1.100). Catalysed by 3-oxoacyl-[acyl-carrier protein] reductase: fabG, H4317_18530.
Step 19: (3R)-3-Hydroxydodecanoyl-[acyl-carrier protein] <=> trans-Dodec-2-enoyl-[acp]. (3R)-3-Hydroxydodecanoyl-[acyl-carrier protein] <=> trans-Dodec-2-enoyl-[acp] + H2O (R04965, EC 4.2.1.59). Catalysed by UDP-3-O-[3-hydroxymyristoyl] N-acetylglucosamine deacetylase / 3-hydroxyacyl-[acyl-carrier-protein] dehydratase: H4317_12045.
Step 20: trans-Dodec-2-enoyl-[acp] <=> Dodecanoyl-[acyl-carrier protein]. Dodecanoyl-[acyl-carrier protein] + NAD+ <=> trans-Dodec-2-enoyl-[acp] + NADH + H+ (R04724, EC 1.3.1.9). Catalysed by enoyl-[acyl-carrier protein] reductase I: H4317_14840. Alternatively: Dodecanoyl-[acyl-carrier protein] + NADP+ <=> trans-Dodec-2-enoyl-[acp] + NADPH + H+ (R04725, EC 1.3.1.10). Catalysed by enoyl-[acyl-carrier protein] reductase I: H4317_14840.
Step 21: Dodecanoyl-[acyl-carrier protein] + Malonyl-[acyl-carrier protein] => 3-Oxotetradecanoyl-[acp]. Dodecanoyl-[acyl-carrier protein] + Malonyl-[acyl-carrier protein] <=> 3-Oxotetradecanoyl-[acp] + CO2 + Acyl-carrier protein (R04726, EC 2.3.1.179). Catalysed by 3-oxoacyl-[acyl-carrier-protein] synthase II: fabF.
Step 22: 3-Oxotetradecanoyl-[acp] <=> (3R)-3-Hydroxytetradecanoyl-[acyl-carrier protein]. (3R)-3-Hydroxytetradecanoyl-[acyl-carrier protein] + NADP+ <=> 3-Oxotetradecanoyl-[acp] + NADPH + H+ (R04566, EC 1.1.1.100). Catalysed by 3-oxoacyl-[acyl-carrier protein] reductase: fabG, H4317_18530.
Step 23: (3R)-3-Hydroxytetradecanoyl-[acyl-carrier protein] <=> trans-Tetradec-2-enoyl-[acp]. (3R)-3-Hydroxytetradecanoyl-[acyl-carrier protein] <=> trans-Tetradec-2-enoyl-[acp] + H2O (R04568, EC 4.2.1.59). Catalysed by UDP-3-O-[3-hydroxymyristoyl] N-acetylglucosamine deacetylase / 3-hydroxyacyl-[acyl-carrier-protein] dehydratase: H4317_12045.
Step 24: trans-Tetradec-2-enoyl-[acp] <=> Tetradecanoyl-[acp]. Tetradecanoyl-[acp] + NAD+ <=> trans-Tetradec-2-enoyl-[acp] + NADH + H+ (R04966, EC 1.3.1.9). Catalysed by enoyl-[acyl-carrier protein] reductase I: H4317_14840. Alternatively: Tetradecanoyl-[acp] + NADP+ <=> trans-Tetradec-2-enoyl-[acp] + NADPH + H+ (R04967, EC 1.3.1.10). Catalysed by enoyl-[acyl-carrier protein] reductase I: H4317_14840.
Step 25: Tetradecanoyl-[acp] + Malonyl-[acyl-carrier protein] => 3-Oxohexadecanoyl-[acp]. Tetradecanoyl-[acp] + Malonyl-[acyl-carrier protein] <=> 3-Oxohexadecanoyl-[acp] + CO2 + Acyl-carrier protein (R04968, EC 2.3.1.179). Catalysed by 3-oxoacyl-[acyl-carrier-protein] synthase II: fabF.
Step 26: 3-Oxohexadecanoyl-[acp] <=> (3R)-3-Hydroxypalmitoyl-[acyl-carrier protein]. (3R)-3-Hydroxypalmitoyl-[acyl-carrier protein] + NADP+ <=> 3-Oxohexadecanoyl-[acp] + NADPH + H+ (R04543, EC 1.1.1.100). Catalysed by 3-oxoacyl-[acyl-carrier protein] reductase: fabG, H4317_18530.
Step 27: (3R)-3-Hydroxypalmitoyl-[acyl-carrier protein] <=> trans-Hexadec-2-enoyl-[acp]. (3R)-3-Hydroxypalmitoyl-[acyl-carrier protein] <=> trans-Hexadec-2-enoyl-[acp] + H2O (R04544, EC 4.2.1.59). Catalysed by UDP-3-O-[3-hydroxymyristoyl] N-acetylglucosamine deacetylase / 3-hydroxyacyl-[acyl-carrier-protein] dehydratase: H4317_12045.
Step 28: trans-Hexadec-2-enoyl-[acp] <=> Hexadecanoyl-[acp]. Hexadecanoyl-[acp] + NAD+ <=> trans-Hexadec-2-enoyl-[acp] + NADH + H+ (R04969, EC 1.3.1.9). Catalysed by enoyl-[acyl-carrier protein] reductase I: H4317_14840. Alternatively: Hexadecanoyl-[acp] + NADP+ <=> trans-Hexadec-2-enoyl-[acp] + NADPH + H+ (R04970, EC 1.3.1.10). Catalysed by enoyl-[acyl-carrier protein] reductase I: H4317_14840.

[Fatty acid biosynthesis, initiation (module M00082, complete in this genome)]
Step 1: Acetyl-CoA <=> Malonyl-CoA. ATP + Acetyl-CoA + HCO3- <=> ADP + Orthophosphate + Malonyl-CoA (R00742, EC 6.4.1.2). Catalysed by acetyl-CoA carboxylase, biotin carboxylase subunit: accC (H4317_09610), accC (H4317_10805); acetyl-CoA carboxylase carboxyl transferase subunit alpha: H4317_08670; acetyl-CoA carboxylase carboxyl transferase subunit beta: H4317_04615; acetyl-CoA carboxylase biotin carboxyl carrier protein: accB (H4317_10800).
Step 2: Malonyl-CoA => Malonyl-[acyl-carrier protein]. Malonyl-CoA + Acyl-carrier protein <=> CoA + Malonyl-[acyl-carrier protein] (R01626, EC 2.3.1.39). Catalysed by [acyl-carrier-protein] S-malonyltransferase: fabD (H4317_13545).
Step 3: From the substrate of step 1: Acetyl-CoA => Acetyl-[acyl-carrier protein]. Reaction R01624.
Step 4: Acetyl-[acyl-carrier protein] + Malonyl-[acyl-carrier protein] => Acetoacetyl-[acp]. Reaction R04355 (fabF), as in step 1 of module M00083.
- Alternative to steps 3-4: Acetyl-CoA + Malonyl-[acyl-carrier protein] => Acetoacetyl-[acp]. Acetyl-CoA + Malonyl-[acyl-carrier protein] <=> Acetoacetyl-[acp] + CoA + CO2 (R10707, EC 2.3.1.180). Catalysed by 3-oxoacyl-[acyl-carrier-protein] synthase III: H4317_06415, H4317_09880, H4317_10790, H4317_18075.

[Further reactions]
- Hexadecanoic acid => Palmitoyl-CoA. ATP + Hexadecanoic acid + CoA <=> AMP + Palmitoyl-CoA + Diphosphate (R01280, EC 6.2.1.3). Catalysed by long-chain-fatty-acid---CoA ligase: H4317_17225.
- Acyl-[acyl-carrier protein] + Malonyl-[acyl-carrier protein] => 3-Oxoacyl-[acyl-carrier protein]. Acyl-[acyl-carrier protein] + Malonyl-[acyl-carrier protein] <=> 3-Oxoacyl-[acyl-carrier protein] + CO2 + Acyl-carrier protein (R02768, EC 2.3.1.179). Catalysed by 3-oxoacyl-[acyl-carrier-protein] synthase II: fabF.
- 3-Oxoacyl-[acyl-carrier protein] <=> (3R)-3-Hydroxyacyl-[acyl-carrier protein]. (3R)-3-Hydroxyacyl-[acyl-carrier protein] + NADP+ <=> 3-Oxoacyl-[acyl-carrier protein] + NADPH + H+ (R02767, EC 1.1.1.100). Catalysed by 3-oxoacyl-[acyl-carrier protein] reductase: fabG, H4317_18530.
- (3R)-3-Hydroxyacyl-[acyl-carrier protein] <=> trans-2,3-Dehydroacyl-[acyl-carrier protein]. (3R)-3-Hydroxyacyl-[acyl-carrier protein] <=> trans-2,3-Dehydroacyl-[acyl-carrier protein] + H2O (R10208, EC 4.2.1.59). Catalysed by UDP-3-O-[3-hydroxymyristoyl] N-acetylglucosamine deacetylase / 3-hydroxyacyl-[acyl-carrier-protein] dehydratase: H4317_12045.
- trans-2,3-Dehydroacyl-[acyl-carrier protein] <=> Acyl-[acyl-carrier protein]. Acyl-[acyl-carrier protein] + NAD+ <=> trans-2,3-Dehydroacyl-[acyl-carrier protein] + NADH + H+ (R01403, EC 1.3.1.9). Catalysed by enoyl-[acyl-carrier protein] reductase I: H4317_14840.
- trans-2,3-Dehydroacyl-[acyl-carrier protein] <=> Acyl-[acyl-carrier protein]. Acyl-[acyl-carrier protein] + NADP+ <=> trans-2,3-Dehydroacyl-[acyl-carrier protein] + NADPH + H+ (R01404, EC 1.3.1.10). Catalysed by enoyl-[acyl-carrier protein] reductase I: H4317_14840.
- Hexadecanoyl-[acp] + Malonyl-[acyl-carrier protein] => 3-Oxostearoyl-[acp]. Hexadecanoyl-[acp] + Malonyl-[acyl-carrier protein] <=> 3-Oxostearoyl-[acp] + Acyl-carrier protein + CO2 (R07762, EC 2.3.1.179). Catalysed by 3-oxoacyl-[acyl-carrier-protein] synthase II: fabF.
- 3-Oxostearoyl-[acp] <=> (3R)-3-Hydroxyoctadecanoyl-[acyl-carrier protein]. 3-Oxostearoyl-[acp] + NADPH + H+ <=> (3R)-3-Hydroxyoctadecanoyl-[acyl-carrier protein] + NADP+ (R07763, EC 1.1.1.100). Catalysed by 3-oxoacyl-[acyl-carrier protein] reductase: fabG, H4317_18530.
- (2E)-Octadecenoyl-[acp] <=> Octadecanoyl-[acyl-carrier protein]. (2E)-Octadecenoyl-[acp] + NADH + H+ <=> Octadecanoyl-[acyl-carrier protein] + NAD+ (R07765, EC 1.3.1.9). Catalysed by enoyl-[acyl-carrier protein] reductase I: H4317_14840.
- Octadecanoyl-[acyl-carrier protein] => Oleoyl-[acyl-carrier protein]. Octadecanoyl-[acyl-carrier protein] + 2 Reduced ferredoxin + Oxygen + 2 H+ <=> Oleoyl-[acyl-carrier protein] + 2 Oxidized ferredoxin + 2 H2O (R03370, EC 1.14.19.2). Catalysed by acyl-[acyl-carrier protein] desaturase: H4317_10540.
- Hexadecanoyl-[acp] => Hexadecenoyl-[acyl-carrier protein]. Hexadecanoyl-[acp] + 2 Reduced ferredoxin + Oxygen + 2 H+ <=> Hexadecenoyl-[acyl-carrier protein] + 2 Oxidized ferredoxin + 2 H2O (R08161, EC 1.14.19.2). Catalysed by acyl-[acyl-carrier protein] desaturase: H4317_10540.
- Long-chain fatty acid => Long-chain acyl-CoA. ATP + Long-chain fatty acid + CoA <=> AMP + Diphosphate + Long-chain acyl-CoA (R00390, EC 6.2.1.3). Catalysed by long-chain-fatty-acid---CoA ligase: H4317_17225.

[Modules complete in this genome]
- beta-Oxidation, acyl-CoA synthesis (M00086)
- Fatty acid biosynthesis, initiation (M00082)
- Fatty acid biosynthesis, elongation (M00083)
